N-acetylneuraminate degradation in Paenibacillus solani

Class: Amino-sugar metabolism. Proteins placed by automatic annotation (unreviewed entries).

Sub-pathway: D-fructose 6-phosphate from N-acetylneuraminate
Step 3 of 5: N-acylglucosamine-6-phosphate 2-epimerase (EC 5.1.3.9). Genes: nanE (AM231_10500, A0A0M1P551)
  an N-acyl-D-glucosamine 6-phosphate = an N-acyl-D-mannosamine 6-phosphate [RHEA:23932]
Step 5 of 5: glucosamine-6-phosphate deaminase (EC 3.5.99.6). Genes: nagB (AM231_02650, A0A0M1P1I9)
  alpha-D-glucosamine 6-phosphate + H2O = beta-D-fructose 6-phosphate + NH4(+) [RHEA:12172]
